# Peptidoglycan biosynthesis - Paramagnetospirillum magneticum
KEGG pathway mag00550
Organism: Paramagnetospirillum magneticum (Prokaryotes > Bacteria > Alphaproteobacteria > Paramagnetospirillum)
Genes are placed on KEGG's reference pathway by orthology. The organism may not use every step.
Class: Metabolism > Glycan biosynthesis and metabolism

Peptidoglycan is a macromolecule made of long aminosugar strands cross-linked by short peptides. It forms the cell wall in bacteria surrounding the cytoplasmic membrane. The glycan strands are typically comprised of repeating N-acetylglucosamine (GlcNAc) and N-acetylmuramic acid (MurNAc) disaccharides. Each MurNAc is linked to a peptide of three to five amino acid residues. Disaccharide subunits are first assembled on the cytoplasmic side of the bacterial membrane on a polyisoprenoid anchor (lipid I and II). Polymerization of disaccharide subunits by transglycosylases and cross-linking of glycan strands by transpeptidases occur on the other side of the membrane. Bacterial cell wall biosynthesis inhibitors form a major class of antibiotics.

Reactions
- UDP-N-acetyl-alpha-D-glucosamine => UDP-N-acetyl-3-(1-carboxyvinyl)-D-glucosamine. Phosphoenolpyruvate + UDP-N-acetyl-alpha-D-glucosamine <=> UDP-N-acetyl-3-(1-carboxyvinyl)-D-glucosamine + Orthophosphate (R00660, EC 2.5.1.7). Catalysed by UDP-N-acetylglucosamine 1-carboxyvinyltransferase: amb1982.
- UDP-N-acetyl-3-(1-carboxyvinyl)-D-glucosamine => UDP-N-acetylmuramate. UDP-N-acetylmuramate + NAD+ <=> UDP-N-acetyl-3-(1-carboxyvinyl)-D-glucosamine + NADH + H+ (R03191, EC 1.3.1.98). Catalysed by UDP-N-acetylmuramate dehydrogenase: amb3850.
- UDP-N-acetylmuramate => UDP-N-acetylmuramoyl-L-alanine. ATP + UDP-N-acetylmuramate + L-Alanine <=> ADP + Orthophosphate + UDP-N-acetylmuramoyl-L-alanine (R03193, EC 6.3.2.8). Catalysed by UDP-N-acetylmuramate--alanine ligase: amb0166, amb3849.
- UDP-N-acetylmuramoyl-L-alanine => UDP-N-acetylmuramoyl-L-alanyl-D-glutamate. ATP + UDP-N-acetylmuramoyl-L-alanine + D-Glutamate <=> ADP + Orthophosphate + UDP-N-acetylmuramoyl-L-alanyl-D-glutamate (R02783, EC 6.3.2.9). Catalysed by UDP-N-acetylmuramoylalanine--D-glutamate ligase: amb3846.
- UDP-N-acetylmuramoyl-L-alanyl-gamma-D-glutamyl-L-lysine + D-Alanyl-D-alanine => UDPMurNAc(oyl-L-Ala-D-gamma-Glu-L-Lys-D-Ala-D-Ala). ATP + UDP-N-acetylmuramoyl-L-alanyl-gamma-D-glutamyl-L-lysine + D-Alanyl-D-alanine <=> ADP + Orthophosphate + UDPMurNAc(oyl-L-Ala-D-gamma-Glu-L-Lys-D-Ala-D-Ala) (R04573, EC 6.3.2.10). Catalysed by UDP-N-acetylmuramoyl-tripeptide--D-alanyl-D-alanine ligase: amb3844.
- UDPMurNAc(oyl-L-Ala-D-gamma-Glu-L-Lys-D-Ala-D-Ala) + di-trans,poly-cis-Undecaprenyl phosphate => MurAc(oyl-L-Ala-D-gamma-Glu-L-Lys-D-Ala-D-Ala)-diphospho-undecaprenol. UDPMurNAc(oyl-L-Ala-D-gamma-Glu-L-Lys-D-Ala-D-Ala) + di-trans,poly-cis-Undecaprenyl phosphate <=> UMP + MurAc(oyl-L-Ala-D-gamma-Glu-L-Lys-D-Ala-D-Ala)-diphospho-undecaprenol (R05629, EC 2.7.8.13). Catalysed by phospho-N-acetylmuramoyl-pentapeptide-transferase: amb3845.
- MurAc(oyl-L-Ala-D-gamma-Glu-L-Lys-D-Ala-D-Ala)-diphospho-undecaprenol => Undecaprenyl-diphospho-N-acetylmuramoyl-(N-acetylglucosamine)-L-alanyl-gamma-D-glutamyl-L-lysyl-D-alanyl-D-alanine. MurAc(oyl-L-Ala-D-gamma-Glu-L-Lys-D-Ala-D-Ala)-diphospho-undecaprenol + UDP-N-acetyl-alpha-D-glucosamine <=> Undecaprenyl-diphospho-N-acetylmuramoyl-(N-acetylglucosamine)-L-alanyl-gamma-D-glutamyl-L-lysyl-D-alanyl-D-alanine + UDP (R05662, EC 2.4.1.227). Catalysed by UDP-N-acetylglucosamine--N-acetylmuramyl-(pentapeptide) pyrophosphoryl-undecaprenol N-acetylglucosamine transferase: amb3848.
- UDP-N-acetylmuramoyl-L-alanyl-D-glutamate => UDP-N-acetylmuramoyl-L-alanyl-gamma-D-glutamyl-meso-2,6-diaminopimelate. ATP + UDP-N-acetylmuramoyl-L-alanyl-D-glutamate + meso-2,6-Diaminoheptanedioate <=> ADP + Orthophosphate + UDP-N-acetylmuramoyl-L-alanyl-gamma-D-glutamyl-meso-2,6-diaminopimelate (R02788, EC 6.3.2.13). Catalysed by UDP-N-acetylmuramoyl-L-alanyl-D-glutamate--2,6-diaminopimelate ligase: amb3843.
- UDP-N-acetylmuramoyl-L-alanyl-gamma-D-glutamyl-meso-2,6-diaminopimelate + D-Alanyl-D-alanine => UDP-N-acetylmuramoyl-L-alanyl-D-glutamyl-6-carboxy-L-lysyl-D-alanyl-D-alanine. ATP + UDP-N-acetylmuramoyl-L-alanyl-gamma-D-glutamyl-meso-2,6-diaminopimelate + D-Alanyl-D-alanine <=> ADP + Orthophosphate + UDP-N-acetylmuramoyl-L-alanyl-D-glutamyl-6-carboxy-L-lysyl-D-alanyl-D-alanine (R04617, EC 6.3.2.10). Catalysed by UDP-N-acetylmuramoyl-tripeptide--D-alanyl-D-alanine ligase: amb3844.
- UDP-N-acetylmuramoyl-L-alanyl-D-glutamyl-6-carboxy-L-lysyl-D-alanyl-D-alanine + di-trans,poly-cis-Undecaprenyl phosphate => Undecaprenyl-diphospho-N-acetylmuramoyl-L-alanyl-D-glutamyl-meso-2,6-diaminopimeloyl-D-alanyl-D-alanine. UDP-N-acetylmuramoyl-L-alanyl-D-glutamyl-6-carboxy-L-lysyl-D-alanyl-D-alanine + di-trans,poly-cis-Undecaprenyl phosphate <=> UMP + Undecaprenyl-diphospho-N-acetylmuramoyl-L-alanyl-D-glutamyl-meso-2,6-diaminopimeloyl-D-alanyl-D-alanine (R05630, EC 2.7.8.13). Catalysed by phospho-N-acetylmuramoyl-pentapeptide-transferase: amb3845.
- Undecaprenyl-diphospho-N-acetylmuramoyl-L-alanyl-D-glutamyl-meso-2,6-diaminopimeloyl-D-alanyl-D-alanine => Undecaprenyl-diphospho-N-acetylmuramoyl-(N-acetylglucosamine)-L-alanyl-D-glutamyl-meso-2,6-diaminopimeloyl-D-alanyl-D-alanine. Undecaprenyl-diphospho-N-acetylmuramoyl-L-alanyl-D-glutamyl-meso-2,6-diaminopimeloyl-D-alanyl-D-alanine + UDP-N-acetyl-alpha-D-glucosamine <=> Undecaprenyl-diphospho-N-acetylmuramoyl-(N-acetylglucosamine)-L-alanyl-D-glutamyl-meso-2,6-diaminopimeloyl-D-alanyl-D-alanine + UDP (R05032, EC 2.4.1.227). Catalysed by UDP-N-acetylglucosamine--N-acetylmuramyl-(pentapeptide) pyrophosphoryl-undecaprenol N-acetylglucosamine transferase: amb3848.
- UDP-N-acetyl-3-(1-carboxyvinyl)-D-glucosamine => UDP-N-acetylmuramate. UDP-N-acetylmuramate + NADP+ <=> UDP-N-acetyl-3-(1-carboxyvinyl)-D-glucosamine + NADPH + H+ (R03192, EC 1.3.1.98). Catalysed by UDP-N-acetylmuramate dehydrogenase: amb3850.
- D-Alanine <=> D-Alanyl-D-alanine. ATP + 2 D-Alanine <=> ADP + Orthophosphate + D-Alanyl-D-alanine (R01150, EC 6.3.2.4). Catalysed by D-alanine-D-alanine ligase: amb3851.
- trans,trans-Farnesyl diphosphate => di-trans,poly-cis-Undecaprenyl diphosphate. trans,trans-Farnesyl diphosphate + 8 Isopentenyl diphosphate <=> di-trans,poly-cis-Undecaprenyl diphosphate + 8 Diphosphate (R06447, EC 2.5.1.31). Catalysed by undecaprenyl diphosphate synthase: amb2494.
- di-trans,poly-cis-Undecaprenyl diphosphate => di-trans,poly-cis-Undecaprenyl phosphate. di-trans,poly-cis-Undecaprenyl diphosphate + H2O <=> di-trans,poly-cis-Undecaprenyl phosphate + Orthophosphate (R05627, EC 3.6.1.27). Catalysed by undecaprenyl-diphosphatase: amb0523, amb1547.

Other genes on the map
- amb0524: Membrane carboxypeptidase [K05366; EC 2.4.99.28, 3.4.16.4]
- amb3236: Membrane carboxypeptidase/penicillin-binding protein [K05366; EC 2.4.99.28, 3.4.16.4]
- amb2965: Membrane carboxypeptidase/penicillin-binding protein PbpC [K05367; EC 2.4.99.28]
- amb3847: Bacterial cell division membrane protein [K03588; EC 2.4.99.28]
- amb3517: Bacterial cell division membrane protein [K05837; EC 2.4.99.28]
- amb3516: Cell division protein FtsI/penicillin-binding protein 2 [K05515; EC 3.4.16.4]
- amb3842: Cell division protein FtsI/penicillin-binding protein 2 [K03587; EC 3.4.16.4]
- amb1118: D-alanyl-D-alanine carboxypeptidase [K07258; EC 3.4.16.4]
- amb2451: D-alanyl-D-alanine carboxypeptidase [K07258; EC 3.4.16.4]
